Pathway: Exopolysaccharide biosynthesis - Gaoshiqia hydrogeniformans
KEGG pathway ghy00543
Organism: Gaoshiqia hydrogeniformans (Prokaryotes > Bacteria > Bacteroidota > Gaoshiqia)
Derived from the reference map by orthology, which does not show that the pathway is active here.
Only part of this genome's gene assignments is listed here.
Class: Metabolism > Glycan biosynthesis and metabolism

Extracellular polysaccharides or exopolysaccharides (EPS) are diverse macromolecules synthesized by microorganisms and secreted into the surrounding environment. Major parts of biofilms for bacterial communities are formed by exopolysaccharides, such as colonic acid, alginate, Psl polysaccharide, poly-N-acetyl-glucosamine and vibrio polysaccharide. Other examples of EPSs include amylovoran and stewartan in plant-pathogenic bacteria, as well as industrially used xanthan.

Genes:
epsC (ACOIT5_15335): serine O-acetyltransferase [K00640; EC 2.3.1.30]
